(R)-pantothenate biosynthesis in Polyangium spumosum

Class: Cofactor biosynthesis. Proteins placed by automatic annotation (unreviewed entries).

Sub-pathway: (R)-pantoate from 3-methyl-2-oxobutanoate
Step 1 of 2: 3-methyl-2-oxobutanoate hydroxymethyltransferase (EC 2.1.2.11). Genes: panB (GF068_28055, A0A6N7PZ32)
  (6R)-5,10-methylene-5,6,7,8-tetrahydrofolate + 3-methyl-2-oxobutanoate + H2O = 2-dehydropantoate + (6S)-5,6,7,8-tetrahydrofolate [RHEA:11824]
Step 2 of 2: 2-dehydropantoate 2-reductase (EC 1.1.1.169). Genes: GF068_23390 (A0A6N7PRN2)
  (R)-pantoate + NADP(+) = 2-dehydropantoate + NADPH + H(+) [RHEA:16233]

Sub-pathway: (R)-pantothenate from (R)-pantoate and beta-alanine
Step 1 of 1: pantoate--beta-alanine ligase (AMP-forming) (EC 6.3.2.1). Genes: panC (GF068_24880, A0A6N7PT84)
  (R)-pantoate + beta-alanine + ATP = (R)-pantothenate + AMP + diphosphate + H(+) [RHEA:10912]
